Organism: Homo sapiens

Components:
- C3AR1 (C3a anaphylatoxin chemotactic receptor, UniProt Q16581)
- P2RX5 (P2X purinoceptor 5, UniProt Q93086)
- ARV1 (Protein ARV1, UniProt Q9H2C2)
- RDH14 (Retinol dehydrogenase 14, UniProt Q9HBH5)
- VEZT (Vezatin, UniProt Q9HBM0)
- ELOVL2 (Very long chain fatty acid elongase 2, UniProt Q9NXB9)

hu.MAP: huMAP3_10821.1
Evidence: machine learning method evidence used in automatic assertion (ECO:0008004)

Complex: Predicted complex ARV1-C3AR1-ELOVL2-P2RX5 and others
Complex Portal accession: CPX-18672